Organism: Taylorella asinigenitalis MCE3, genome GCF_000226625.1 (Betaproteobacteria); 22 of 26 orthologous groups of one pathway present.

- AlaS, Alanyl-tRNA synthetase (COG0013; EC 6.1.1.7): TASI_RS03290 (WP_014111340.1, 874 aa)
- ArgS, Arginyl-tRNA synthetase (COG0018; EC 6.1.1.19): TASI_RS00110 (WP_014110712.1, 560 aa)
- AspS, Aspartyl-tRNA synthetase (COG0173; EC 6.1.1.12): TASI_RS00240 (WP_014110738.1, 598 aa)
- CysS, Cysteinyl-tRNA synthetase (COG0215; EC 6.1.1.16): TASI_RS03150 (WP_014111315.1, 483 aa)
- GatA, Asp-tRNAAsn/Glu-tRNAGln amidotransferase A subunit or related amidase (COG0154; EC 6.3.5.7): TASI_RS00865 (WP_014110865.1, 503 aa)
- GatB, Asp-tRNAAsn/Glu-tRNAGln amidotransferase B subunit (COG0064): TASI_RS00860 (WP_014110864.1, 484 aa)
- GatC, Asp-tRNAAsn/Glu-tRNAGln amidotransferase C subunit (COG0721): TASI_RS00870 (WP_014110866.1, 102 aa)
- GlyS, Glycyl-tRNA synthetase beta subunit (COG0751; EC 6.1.1.14): TASI_RS06315 (WP_014111931.1, 709 aa)
- GlyQ, Glycyl-tRNA synthetase alpha subunit (COG0752; EC 6.1.1.14): TASI_RS06310 (WP_014111930.1, 302 aa)
- HisS, Histidyl-tRNA synthetase (COG0124; EC 6.1.1.21): TASI_RS03725 (WP_014111428.1, 444 aa)
- IleS, Isoleucyl-tRNA synthetase (COG0060; EC 6.1.1.5): TASI_RS05320 (WP_014111740.1, 956 aa)
- LeuS, Leucyl-tRNA synthetase (COG0495; EC 6.1.1.4): TASI_RS03095 (WP_014111304.1, 884 aa)
- LysU, Lysyl-tRNA synthetase (class II) (COG1190; EC 6.1.1.6): TASI_RS03375 (WP_014111357.1, 508 aa)
- MetG, Methionyl-tRNA synthetase (COG0143; EC 6.1.1.10): TASI_RS01540 (WP_014110995.1, 702 aa)
- PheS, Phenylalanyl-tRNA synthetase alpha subunit (COG0016; EC 6.1.1.20): TASI_RS03450 (WP_014111372.1, 340 aa)
- PheT, Phenylalanyl-tRNA synthetase beta subunit (COG0072; EC 6.1.1.20): TASI_RS03455 (WP_014111373.1, 808 aa)
- ProS, Prolyl-tRNA synthetase (COG0442; EC 6.1.1.15): TASI_RS01800 (WP_014111048.1, 582 aa)
- SerS, Seryl-tRNA synthetase (COG0172; EC 6.1.1.11): TASI_RS05735 (WP_014111820.1, 445 aa)
- TrpS, Tryptophanyl-tRNA synthetase (COG0180; EC 6.1.1.2): TASI_RS03240 (WP_014111331.1, 450 aa)
- TyrS, Tyrosyl-tRNA synthetase (COG0162; EC 6.1.1.1): TASI_RS06675 (WP_014112002.1, 407 aa)
- ThrS, Threonyl-tRNA synthetase (COG0441; EC 6.1.1.3): TASI_RS05545 (WP_014111784.1, 646 aa)
- ValS, Valyl-tRNA synthetase (COG0525; EC 6.1.1.9): TASI_RS03700 (WP_014111423.1, 956 aa)
Not found in this genome: AsnS (COG0017), GRS1 (COG0423), LysS (COG1384), SepRS (COG2024)

Pathway or system: Aminoacyl-tRNA synthetases.
